A KEGG organism pathway
Organism: Desulfovibrio sp. G11 (Prokaryotes > Bacteria > Thermodesulfobacteriota > Desulfovibrio)
Derived from the reference map by orthology, which does not show that the pathway is active here.

Interactions and regulation (reference wiring, genes placed by orthology)
beta-Lactam antibiotics inhibits mrdA and the complex of CNY67_13435 [acrB] + CNY67_13440 [acrA] + CNY67_09880 [tolC]/CNY67_13430 [oprM].

Genes
CNY67_13440: efflux RND transporter periplasmic adaptor subunit [K03585]
CNY67_13435: hydrophobe/amphiphile efflux-1 family RND transporter [K18138]
CNY67_13430: transporter [K18139]
CNY67_09880: transporter [K12340]
mrdA (CNY67_00910): penicillin-binding protein 2 [K05515; EC 3.4.16.4]

The pathway described above: beta-Lactam resistance - Desulfovibrio sp. G11
KEGG pathway def01501
Class: Human Diseases > Drug resistance: antimicrobial

The beta-lactam antibiotics are the most widely used group of antibiotics, which exert their effect by interfering with the structural crosslinking of peptidoglycans in bacterial cell walls. Over the past decades, a rapid increase in the number of beta-lactam-resistant clinical isolates is observed. Bacterial resistance to beta-lactam antibiotics can be achieved by any of the following strategies: producing inactivating enzymes called beta-lactamases, altering the beta-lactam targets of penicillin-binding proteins (PBPs), reducing transport of beta-lactams into the periplasmic space via changes in porins, and using the mechanisms for exclusion of beta-lactams by way of efflux pumps. Resistance may result from intrinsic properties of organisms, through gene mutations, and through plasmid- and transposon-specified genes.
